RNA biosynthesis > RNA polymerase II-dependent transcription > transcription initiation > TFIIh basal transcription factor complex > core module > component SSL1
Cardamine hirsuta, MapMan bin assignment (PLAZA 5.0)

Identifier: 15.3.3.5.1.2
Parent bin: RNA biosynthesis > RNA polymerase II-dependent transcription > transcription initiation > TFIIh basal transcription factor complex > core module

Genes assigned to this bin (1):
- CARHR004500
